Molybdopterin biosynthesis in Novosphingobium ginsenosidimutans

Class: Cofactor biosynthesis. Proteins placed by automatic annotation (unreviewed entries).

Member: molybdopterin synthase (EC 2.8.1.12). Genes: FRF71_02395 (A0A5B8S2X1)
  2 [molybdopterin-synthase sulfur-carrier protein]-C-terminal-Gly-aminoethanethioate + cyclic pyranopterin phosphate + H2O = molybdopterin + 2 [molybdopterin-synthase sulfur-carrier protein]-C-terminal Gly-Gly + 2 H(+) [RHEA:26333]
Member: molybdopterin molybdotransferase (EC 2.10.1.1). Genes: FRF71_11815 (A0A5B8S5F6)
  adenylyl-molybdopterin + molybdate = Mo-molybdopterin + AMP + H(+) [RHEA:35047]
Member: GTP 3',8-cyclase (EC 4.1.99.22). Genes: moaA (FRF71_02405, A0A5B8S0H6)
  GTP + AH2 + S-adenosyl-L-methionine = (8S)-3',8-cyclo-7,8-dihydroguanosine 5'-triphosphate + 5'-deoxyadenosine + L-methionine + A + H(+) [RHEA:49576]
Member: cyclic pyranopterin monophosphate synthase (EC 4.6.1.17). Genes: moaC (FRF71_11820, A0A5B8S6Z5)
  (8S)-3',8-cyclo-7,8-dihydroguanosine 5'-triphosphate = cyclic pyranopterin phosphate + diphosphate [RHEA:49580]
Other members. Genes: moaB (FRF71_00410, A0A5B8RYS6)
